Vancomycin resistance - Candidatus Methylopumilus rimovensis
KEGG pathway mrk01502
Organism: Candidatus Methylopumilus rimovensis (Prokaryotes > Bacteria > Betaproteobacteria > Methylopumilus)
Genes are placed on KEGG's reference pathway by orthology. The organism may not use every step.
Only part of this genome's gene assignments is listed here.
Class: Human Diseases > Drug resistance: antimicrobial

Genes
- alr (FIT61_03480): alanine racemase [K01775; EC 5.1.1.1]
- murG (FIT61_01340): UDP-N-acetylglucosamine--N-acetylmuramyl-(pentapeptide) pyrophosphoryl-undecaprenol N-acetylglucosamine transferase [K02563; EC 2.4.1.227]
